Benzoate degradation - Sutcliffiella cohnii
KEGG pathway bcoh00362
Organism: Sutcliffiella cohnii (Prokaryotes > Bacteria > Bacilli > Sutcliffiella)
Projected from a reference pathway through KEGG orthologs, so not all of it need apply to this organism.
Only part of this genome's gene assignments is listed here.
Class: Metabolism > Xenobiotics biodegradation and metabolism

[Reactions]
* Catechol => 2-Hydroxymuconate semialdehyde. Catechol + Oxygen <=> 2-Hydroxymuconate semialdehyde (R00816, EC 1.13.11.2). Catalysed by catechol 2,3-dioxygenase: BC6307_00285, BC6307_24070.
* 3-Oxoadipyl-CoA => Succinyl-CoA + Acetyl-CoA. Succinyl-CoA + Acetyl-CoA <=> CoA + 3-Oxoadipyl-CoA (R00829, EC 2.3.1.16). Catalysed by acetyl-CoA acyltransferase: BC6307_18865.
* 3-Oxopimeloyl-CoA => Glutaryl-CoA. 3-Oxopimeloyl-CoA + CoA <=> Glutaryl-CoA + Acetyl-CoA (R05586, EC 2.3.1.16). Catalysed by acetyl-CoA acyltransferase: BC6307_18865.
* Crotonoyl-CoA => (S)-3-Hydroxybutanoyl-CoA. (S)-3-Hydroxybutanoyl-CoA <=> Crotonoyl-CoA + H2O (R03026, EC 4.2.1.17). Catalysed by enoyl-CoA hydratase: BC6307_16595.
* Acetoacetyl-CoA => Acetyl-CoA. 2 Acetyl-CoA <=> CoA + Acetoacetyl-CoA (R00238, EC 2.3.1.16, 2.3.1.9). Catalysed by acetyl-CoA C-acetyltransferase: BC6307_04145, BC6307_14090, BC6307_22200; acetyl-CoA acyltransferase: BC6307_18865.
* 3-Sulfocatechol => 2-Hydroxymuconate. 3-Sulfocatechol + Oxygen + H2O <=> 2-Hydroxymuconate + Sulfite (R07795, EC 1.13.11.2). Catalysed by catechol 2,3-dioxygenase: BC6307_00285, BC6307_24070.
